MapMan bin: Phytohormone action > gibberellin > modification and degradation > gibberellin-A12 hydration enzyme (GAS2)
Species: Lotus japonicus
Database: MapMan bin assignment (MapMan store resource 543)
Identifier: 11.6.3.3
Parent bin: Phytohormone action > gibberellin > modification and degradation

Genes assigned to this bin (2):
- lotjagi5g1v0086800
- lotjagi1g1v0683800
